Multi-process regulation > SnRK1-kinase regulatory system > SnRK1 protein kinase complex > regulatory subunit beta
Zea mays, MapMan bin assignment (MapMan store resource 537)

Identifier: 27.3.1.2
Parent bin: Multi-process regulation > SnRK1-kinase regulatory system > SnRK1 protein kinase complex

Genes assigned to this bin (5):
LOC103633589, LOC100285804, LOC103634586, LOC100283166, LOC100283783
